Organism: Tepidiphilus thermophilus. Proteins placed by automatic annotation (unreviewed entries).

Sub-pathway: (S)-tetrahydrodipicolinate from L-aspartate
Step 1 of 4: aspartate kinase (EC 2.7.2.4). Genes: Ga0061068_10757 (A0A0K6IVP8)
  L-aspartate + ATP = 4-phospho-L-aspartate + ADP [RHEA:23776]
Step 2 of 4: aspartate-semialdehyde dehydrogenase (EC 1.2.1.11). Genes: asd (Ga0061068_101289, A0A0K6IQ85)
  L-aspartate 4-semialdehyde + phosphate + NADP(+) = 4-phospho-L-aspartate + NADPH + H(+) [RHEA:24284]
Step 3 of 4: 4-hydroxy-tetrahydrodipicolinate synthase (EC 4.3.3.7). Genes: dapA (Ga0061068_102115, A0A0K6IRL0)
  L-aspartate 4-semialdehyde + pyruvate = (2S,4S)-4-hydroxy-2,3,4,5-tetrahydrodipicolinate + H2O + H(+) [RHEA:34171]
Step 4 of 4: 4-hydroxy-tetrahydrodipicolinate reductase (EC 1.17.1.8). Genes: dapB (Ga0061068_1145, A0A0K6IXN8)
  (S)-2,3,4,5-tetrahydrodipicolinate + NADP(+) + H2O = (2S,4S)-4-hydroxy-2,3,4,5-tetrahydrodipicolinate + NADPH + H(+) [RHEA:35331]
  (S)-2,3,4,5-tetrahydrodipicolinate + NAD(+) + H2O = (2S,4S)-4-hydroxy-2,3,4,5-tetrahydrodipicolinate + NADH + H(+) [RHEA:35323]

Sub-pathway: LL-2,6-diaminopimelate from (S)-tetrahydrodipicolinate (succinylase route)
Step 1 of 3: 2,3,4,5-tetrahydropyridine-2,6-dicarboxylate N-succinyltransferase (EC 2.3.1.117). Genes: dapD (Ga0061068_10216, A0A0K6IQZ6)
  (S)-2,3,4,5-tetrahydrodipicolinate + succinyl-CoA + H2O = (S)-2-succinylamino-6-oxoheptanedioate + CoA [RHEA:17325]
Step 3 of 3: succinyl-diaminopimelate desuccinylase (EC 3.5.1.18). Genes: dapE (Ga0061068_10218, A0A0K6IR01)
  N-succinyl-(2S,6S)-2,6-diaminopimelate + H2O = (2S,6S)-2,6-diaminopimelate + succinate [RHEA:22608]

Sub-pathway: DL-2,6-diaminopimelate from LL-2,6-diaminopimelate
Step 1 of 1: diaminopimelate epimerase (EC 5.1.1.7). Genes: dapF (Ga0061068_101115, A0A0K6IP43)
  (2S,6S)-2,6-diaminopimelate = meso-2,6-diaminopimelate [RHEA:15393]

Sub-pathway: L-lysine from DL-2,6-diaminopimelate
Step 1 of 1: diaminopimelate decarboxylase (EC 4.1.1.20). Genes: lysA (Ga0061068_101148, A0A0K6IPE0)
  meso-2,6-diaminopimelate + H(+) = L-lysine + CO2 [RHEA:15101]

Pathway: L-lysine biosynthesis via DAP pathway (amino-acid biosynthesis) in Tepidiphilus thermophilus.
